One subsystem of 2697500.4 (emmamglass/ProbioticsAndWomensHealth), a genome-scale metabolic model of Bhargavaea massiliensis: 16 reactions and 18 genes.
The model file names no subsystems; reactions are grouped by the subsystem or pathway that their identifiers have in BiGG, VMH, KEGG or MetaCyc, so a group may be only a fragment of its pathway.
Identifiers like pln:Plano_0032 are KEGG genes, often of other species, which seem to stand in for this genome's matching genes.

1. Acetolactate Synthase, EC 2.2.1.6
   2 Pyruvate + H+ => ALCTT + CO2  (cytosol)
   Genes: pln:Plano_0032 or palb:EJC50_16915 or pmar:B0X71_00575

2. 2,3-Dihydroxy-3-Methylbutanoate:Nadp+ Oxidoreductase (Isomerizing), EC 1.1.1.86
   NADPH + H+ + ALCTT <=> NADP + 2,3-Dihydroxy-isovalerate  (cytosol)
   Genes: play:DNR44_003045

3. 2,3-Dihydroxy-3-methylbutanoate hydro-lyase, EC 4.2.1.9
   2,3-Dihydroxy-isovalerate => H2O + 3-Methyl-2-oxobutanoate  (cytosol)
   Genes: psyh:D0S48_07075

4. 3-CH3-2-OXOBUTANOATE-OH-CH3-XFER-RXN, EC 2.1.2.11
   H2O + 3-Methyl-2-oxobutanoate + 5-10-Methylenetetrahydrofolate <=> 2-Dehydropantoate + Tetrahydrofolate  (cytosol)
   Genes: spae:E2C16_07345

5. (R)-Pantoate:NADP+ 2-oxidoreductase, EC 1.1.1.169
   NADP + Pantoate <=> NADPH + H+ + 2-Dehydropantoate  (cytosol)
   Genes: pmar:B0X71_12385 or baco:OXB_2260

6. ATP:pantothenate 4'-phosphotransferase, EC 2.7.1.33, 2.7.1.34
   Pantetheine + ATP <=> Phosphopantetheine + ADP + H+  (cytosol)
   Genes: cms:CMS2660 or panc:E2636_18430

7. Pantetheine-Phosphate Adenylyltransferase, EC 2.7.7.3
   ATP + Phosphopantetheine => PPi + Dephospho-CoA  (cytosol)
   Genes: paek:D3873_04325

8. Dephospho-Coa Kinase, EC 2.7.1.24
   Dephospho-CoA + ATP => ADP + CoA + H+  (cytosol)
   Genes: sacc:EYD13_14415 or pdg:BCM40_09870 or psni:NIBR502771_15415

9. Dephospho-CoA nucleotidohydrolase, EC 3.6.1.9
   H2O + Dephospho-CoA <=> AMP + 2 H+ + Phosphopantetheine  (cytosol)
   Genes: pbr:PB2503_09659

10. ATP:pantothenate 4'-phosphotransferase, EC 2.7.1.33
   N-Pantothenoylcysteine + ATP <=> ADP + H+ + (R)-4'-Phosphopantothenoyl-L-cysteine  (cytosol)
   Genes: cms:CMS2660 or panc:E2636_18430

11. N-[(R)-4'-Phosphopantothenoyl]-L-cysteine carboxy-lyase, EC 4.1.1.36
   (R)-4'-Phosphopantothenoyl-L-cysteine + H+ => CO2 + Phosphopantetheine  (cytosol)
   Genes: sure:SporoP32a_14645 or tar:TALC_00144

12. CoA:apo-[acyl-carrier-protein] pantetheinephosphotransferase, EC 2.7.8.-, 2.7.8.7
   apo-ACP + CoA <=> Adenosine 3-5-bisphosphate + ACP  (cytosol)
   Genes: baco:OXB_0476

13. ATP:pantothenate 4-phosphotransferase
   H2O [cytosol] + ATP [cytosol] + PAN [extracellular] => ADP [cytosol] + Phosphate [cytosol] + H+ [cytosol] + PAN [cytosol]

14. ATP:pantothenate 4'-phosphotransferase, EC 2.7.1.33
   ATP + PAN <=> ADP + H+ + 4-phosphopantothenate  (cytosol)
   Genes: cms:CMS2660 or panc:E2636_18430

15. (R)-4'-Phosphopantothenate:L-Cysteine Ligase, EC 6.3.2.5
   4-phosphopantothenate + CTP + L-Cysteine => PPi + CMP + 2 H+ + (R)-4'-Phosphopantothenoyl-L-cysteine  (cytosol)
   Genes: sure:SporoP32a_14645 or tar:TALC_00144

16. Pantothenate amidohydrolase, EC 3.5.1.22
   H2O + PAN <=> beta-Alanine + Pantoate  (cytosol)

Genes: sure:SporoP32a_14645, tar:TALC_00144, pln:Plano_0032, palb:EJC50_16915, pmar:B0X71_00575, sacc:EYD13_14415, pdg:BCM40_09870, psni:NIBR502771_15415, paek:D3873_04325, spae:E2C16_07345, psyh:D0S48_07075, cms:CMS2660, panc:E2636_18430, pbr:PB2503_09659, pmar:B0X71_12385, baco:OXB_2260, baco:OXB_0476, play:DNR44_003045

Subsystem: Pantothenate and CoA biosynthesis